EMBL GEMs Brachyspira hyodysenteriae ATCC 27164 B 78: Nucleotide Salvage Pathway
Organism: Brachyspira hyodysenteriae ATCC 27164 B 78
85 reactions and 36 genes.
The model file names no subsystems; reactions are grouped by the subsystem or pathway that their identifiers have in BiGG, VMH, KEGG or MetaCyc, so a group may be only a fragment of its pathway.

reaction | equation | compartment | EC | gene rule | PMID
23PDE2pp: 2',3'-cyclic-nucleotide phosphodiesterase (UMP) (periplasm) | 2',3'-Cyclic UMP + H2O => 3'-UMP + H+ | periplasm | 3.1.4.16 | BHYOB78_RS07210 | -
3NTD2pp: 3'-nucleotidase (UMP) (periplasm) | 3'-UMP + H2O => Phosphate + Uridine | periplasm | 3.1.3.6 | BHYOB78_RS07210 | -
23PDE4pp: 2',3'-cyclic-nucleotide phosphodiesterase (CMP) (periplasm) | 2',3'-Cyclic CMP + H2O => 3'-cmp + H+ | periplasm | 3.1.4.16 | BHYOB78_RS07210 | -
3NTD4pp: 3'-nucleotidase (CMP) (periplasm) | 3'-cmp + H2O => Cytidine + Phosphate | periplasm | 3.1.3.6 | BHYOB78_RS07210 | -
23PDE7pp: 2',3'-cyclic-nucleotide phosphodiesterase (AMP) (periplasm) | 2',3'-Cyclic AMP + H2O => 3'-AMP + H+ | periplasm | 3.1.4.16 | BHYOB78_RS07210 | -
3NTD7pp: 3'-nucleotidase (AMP) (periplasm) | 3'-AMP + H2O => Adenosine + Phosphate | periplasm | 3.1.3.6 | BHYOB78_RS07210 | -
23PDE9pp: 2',3'-cyclic-nucleotide phosphodiesterase (GMP) (periplasm) | 2',3'-Cyclic GMP + H2O => 3'-GMP + H+ | periplasm | 3.1.4.16 | BHYOB78_RS07210 | -
3NTD9pp: 3'-nucleotidase (GMP) (periplasm) | 3'-GMP + H2O => Guanosine + Phosphate | periplasm | 3.1.3.6 | BHYOB78_RS07210 | -
ADK1: Adenylate kinase | AMP + ATP <=> 2 ADP | cytosol | 2.7.4.3 | BHYOB78_RS09135 | -
ADK3: Adentylate kinase (GTP) | AMP + GTP <=> ADP + GDP | cytosol | 2.7.4.4 | gmk or BHYOB78_RS09135 | -
ADPRDP: ADPribose diphosphatase | ADPribose + H2O => AMP + 2 H+ + Alpha-D-Ribose 5-phosphate | cytosol | 3.6.1.13 | BHYOB78_RS09310 | -
AP4AS: Ap4A synthetase | 2 ATP + H+ => P1,P4-Bis(5'-adenosyl) tetraphosphate + Diphosphate | cytosol | 2.7.7 | lysS | -
AP4AH: Ap4A hydrolase | P1,P4-Bis(5'-adenosyl) tetraphosphate + H2O => 2 ADP + 2 H+ | cytosol | 3.6.1.41 | - | -
ATPHs: ATP amine hydrolysis (spontaneous) | ATP + H+ + H2O => ITP + Ammonium | cytosol | 3.5.4.18 | none (spontaneous) | -
ADK4: Adentylate kinase (ITP) | AMP + ITP <=> ADP + IDP | cytosol | - | BHYOB78_RS09135 | -
NTP10: Nucleoside-triphosphatase (ITP) | H2O + ITP => H+ + IDP + Phosphate | cytosol | 3.6.1.5 | rsgA | -
NTPP9: Nucleoside triphosphate pyrophosphorylase (itp) | H2O + ITP => H+ + IMP + Diphosphate | cytosol | 3.6.1.8 | mazG or rdgB | -
NTD11: 5'-nucleotidase (IMP) | H2O + IMP => Inosine + Phosphate | cytosol | 3.1.3.5 | BHYOB78_RS02845 | -
PUNP5: Purine-nucleoside phosphorylase (Inosine) | Inosine + Phosphate <=> Hypoxanthine + Alpha-D-Ribose 1-phosphate | cytosol | 2.4.2.15 | - | -
HXAND: Hypoxanthine dehydrogenase | H2O + Hypoxanthine + Nicotinamide adenine dinucleotide => H+ + Nicotinamide adenine dinucleotide - reduced + Xanthine | cytosol | 1.17.1.4 | BHYOB78_RS04505 and BHYOB78_RS04510 and BHYOB78_RS04500 | -
XAND: Xanthine dehydrogenase | H2O + Nicotinamide adenine dinucleotide + Xanthine => H+ + Nicotinamide adenine dinucleotide - reduced + Urate | cytosol | 1.17.1.4 | BHYOB78_RS04505 and BHYOB78_RS04510 and BHYOB78_RS04500 | -
HXPRT: Hypoxanthine phosphoribosyltransferase (Hypoxanthine) | Hypoxanthine + 5-Phospho-alpha-D-ribose 1-diphosphate => IMP + Diphosphate | cytosol | 2.4.2.8 | hpt | -
PUNP6: Purine-nucleoside phosphorylase (Deoxyinosine) | Deoxyinosine + Phosphate <=> 2-Deoxy-D-ribose 1-phosphate + Hypoxanthine | cytosol | 2.4.2.4 | - | -
DURIPP: Deoxyuridine phosphorylase | Deoxyuridine + Phosphate <=> 2-Deoxy-D-ribose 1-phosphate + Uracil | cytosol | 2.4.2.4 | deoD | -
PUNP2: Purine-nucleoside phosphorylase (Deoxyadenosine) | Deoxyadenosine + Phosphate <=> 2-Deoxy-D-ribose 1-phosphate + Adenine | cytosol | 2.4.2.1 | deoD | -
ADD: Adenine deaminase | Adenine + H+ + H2O => Hypoxanthine + Ammonium | cytosol | 3.5.4.2 | ade | -
ADPT: Adenine phosphoribosyltransferase | Adenine + 5-Phospho-alpha-D-ribose 1-diphosphate => AMP + Diphosphate | cytosol | 2.4.2.8 | BHYOB78_RS01315 | -
PUNP1: Purine-nucleoside phosphorylase (Adenosine) | Adenosine + Phosphate <=> Adenine + Alpha-D-Ribose 1-phosphate | cytosol | 2.4.2.1 | deoD | -
PUNP3: Purine-nucleoside phosphorylase (Guanosine) | Guanosine + Phosphate <=> Guanine + Alpha-D-Ribose 1-phosphate | cytosol | 2.4.2.15 | - | -
GUAPRT: Guanine phosphoribosyltransferase | Guanine + 5-Phospho-alpha-D-ribose 1-diphosphate => GMP + Diphosphate | cytosol | 2.4.2.8 | hpt or BHYOB78_RS01315 | -
GK1: Guanylate kinase (GMP:ATP) | ATP + GMP <=> ADP + GDP | cytosol | 2.7.4.8 | gmk | -
NTD9: 5'-nucleotidase (GMP) | GMP + H2O => Guanosine + Phosphate | cytosol | 3.1.3.5 | BHYOB78_RS03995 or BHYOB78_RS02845 | -
PYNP2r: Pyrimidine-nucleoside phosphorylase (uracil) | Phosphate + Uridine <=> Alpha-D-Ribose 1-phosphate + Uracil | cytosol | 2.4.2.3 | BHYOB78_RS12050 | -
UPPRT: Uracil phosphoribosyltransferase | 5-Phospho-alpha-D-ribose 1-diphosphate + Uracil => Diphosphate + UMP | cytosol | 2.4.2.9 | pyrR | -
NTD2: 5'-nucleotidase (UMP) | H2O + UMP => Phosphate + Uridine | cytosol | 3.1.3.5 | BHYOB78_RS03995 or BHYOB78_RS02845 | -
UMPK: UMP kinase | ATP + UMP <=> ADP + UDP | cytosol | 2.7.4.4 | cmk or pyrH | -
CYTK1: Cytidylate kinase (CMP) | ATP + CMP <=> ADP + CDP | cytosol | 2.7.4.25 | cmk | -
PYK4: Pyruvate kinase(4) | CDP + H+ + Phosphoenolpyruvate => CTP + Pyruvate | cytosol | 2.7.1.40 | pyk | -
NTP5: Nucleoside-triphosphatase (CTP) | CTP + H2O => CDP + H+ + Phosphate | cytosol | 3.6.1.5 | rsgA | -
RNDR3: Ribonucleoside-diphosphate reductase (CDP) | CDP + Reduced thioredoxin => DCDP + H2O + Oxidized thioredoxin | cytosol | 1.17.4.1 | trxA or (BHYOB78_RS06680 and BHYOB78_RS06675) | -
CYTK2: Cytidylate kinase (dCMP) | ATP + DCMP <=> ADP + DCDP | cytosol | 2.7.4.25 | cmk | -
NDPK7: Nucleoside-diphosphate kinase (ATP:dCDP) | ATP + DCDP <=> ADP + DCTP | cytosol | 2.7.4.6 | - | -
DCTPD: DCTP deaminase | DCTP + H+ + H2O => DUTP + Ammonium | cytosol | 3.5.4.13 | dcd | -
DUTPDP: DUTP diphosphatase | DUTP + H2O => DUMP + H+ + Diphosphate | cytosol | 3.6.1.23 | dut | -
NTD1: 5'-nucleotidase (dUMP) | DUMP + H2O => Deoxyuridine + Phosphate | cytosol | 3.1.3.89 | BHYOB78_RS03995 | -
TMDS: Thymidylate synthase | DUMP + 5,10-Methylenetetrahydrofolate => 7,8-Dihydrofolate + DTMP | cytosol | 2.1.1.45 | BHYOB78_RS05065 | -
DTMPK: DTMP kinase | ATP + DTMP <=> ADP + DTDP | cytosol | 2.7.4.9 | tmk | -
NDPK4: Nucleoside-diphosphate kinase (ATP:dTDP) | ATP + DTDP <=> ADP + DTTP | cytosol | 2.7.4.6 | - | -
NTPP7: Nucleoside triphosphate pyrophosphorylase (dttp) | DTTP + H2O => DTMP + H+ + Diphosphate | cytosol | 3.6.1.19 | mazG | -
NTD5: 5'-nucleotidase (dTMP) | DTMP + H2O => Phosphate + Thymidine | cytosol | 3.1.3.89 | BHYOB78_RS03995 | -
TMDK1: Thymidine kinase (ATP:thymidine) | ATP + Thymidine => ADP + DTMP + H+ | cytosol | 2.7.1.21 | tmk | -
URIDK2r: Uridylate kinase (dUMP) | ATP + DUMP <=> ADP + DUDP | cytosol | 2.7.4.9 | cmk or pyrH | -
NTPP3: Nucleoside triphosphate pyrophosphorylase (dctp) | DCTP + H2O => DCMP + H+ + Diphosphate | cytosol | 3.6.1.65 | mazG | -
NTD3: 5'-nucleotidase (dCMP) | DCMP + H2O => Deoxycytidine + Phosphate | cytosol | 3.1.3.89 | BHYOB78_RS03995 | -
NTPP4: Nucleoside triphosphate pyrophosphorylase (ctp) | CTP + H2O => CMP + H+ + Diphosphate | cytosol | 3.6.1.8 | mazG | -
DATPHs: DATP amine hydrolysis (spontaneous) | DATP + H+ + H2O => DITP + Ammonium | cytosol | - | none (spontaneous) | -
NTPP10: Nucleoside triphosphate pyrophosphorylase (ditp) | DITP + H2O => DIMP + H+ + Diphosphate | cytosol | 3.6.1.66 | mazG or rdgB | -
NTD12: 5'-nucleotidase (dIMP) | DIMP + H2O => Deoxyinosine + Phosphate | cytosol | - | - | -
DGUNC: Diguanylate cyclase | 2 GTP => 2 Diphosphate + Cyclic diguanosine monophosphate | cytosol | - | BHYOB78_RS00030 or BHYOB78_RS06710 or BHYOB78_RS05730 | -
GTPHs: GTP amine hydrolysis (spontaneous) | GTP + H+ + H2O => Ammonium + XTP | cytosol | - | none (spontaneous) | -
NTPP11: Nucleoside triphosphate pyrophosphorylase (xtp) | H2O + XTP => H+ + Diphosphate + Xanthosine 5'-phosphate | cytosol | 3.6.1.66 | rdgB | -
NTD10: 5'-nucleotidase (XMP) | H2O + Xanthosine 5'-phosphate => Phosphate + Xanthosine | cytosol | 3.1.3.5 | BHYOB78_RS03995 or BHYOB78_RS02845 | -
LDGUNPD: Linear diguanylate phosphodiesterase | H2O + 5-Phosphoguanylyl(3->5)guanosine => 2 GMP + H+ | cytosol | - | - | -
NNATr: Nicotinate-nucleotide adenylyltransferase | ATP + H+ + Nicotinate D-ribonucleotide <=> Deamino-NAD+ + Diphosphate | cytosol | 2.7.7.18 | nadD or BHYOB78_RS11150 | -
NTD4: 5'-nucleotidase (CMP) | CMP + H2O => Cytidine + Phosphate | cytosol | 3.1.3.91 | BHYOB78_RS03995 or BHYOB78_RS02845 | -
CYTDK1: ATP:cytidine 5'-phosphotransferase | ATP + Cytidine => ADP + CMP + H+ | cytosol | 2.7.1.48 | - | -
NTD7: 5'-nucleotidase (AMP) | AMP + H2O => Adenosine + Phosphate | cytosol | 3.1.3.5 | BHYOB78_RS03995 or BHYOB78_RS02845 | -
ADNK1: Adenosine kinase | Adenosine + ATP => ADP + AMP + H+ | cytosol | 2.7.1.74 | BHYOB78_RS09135 | -
NTP3: Nucleoside-triphosphatase (GTP) | GTP + H2O => GDP + H+ + Phosphate | cytosol | 3.6.5.6 | rsgA | -
NTPP2: Nucleoside triphosphate pyrophosphorylase (gtp) | GTP + H2O => GMP + H+ + Diphosphate | cytosol | 3.6.1.8 | mazG | -
NTPP5: Nucleoside triphosphate pyrophosphorylase (datp) | DATP + H2O => DAMP + H+ + Diphosphate | cytosol | 3.6.1.19 | mazG | -
DADK: Deoxyadenylate kinase | ATP + DAMP <=> ADP + DADP | cytosol | 2.7.4.3 | BHYOB78_RS09135 or BHYOB78_RS11380 | -
NTD6: 5'-nucleotidase (dAMP) | DAMP + H2O => Deoxyadenosine + Phosphate | cytosol | 3.1.3.89 | BHYOB78_RS03995 | -
NTPP6: Nucleoside triphosphate pyrophosphorylase (atp) | ATP + H2O => AMP + H+ + Diphosphate | cytosol | 3.6.1.8 | mazG | -
PYK2: Pyruvate kinase(2) | H+ + Phosphoenolpyruvate + UDP => Pyruvate + UTP | cytosol | 2.7.1.40 | pyk | -
NTPP8: Nucleoside triphosphate pyrophosphorylase (utp) | H2O + UTP => H+ + Diphosphate + UMP | cytosol | 3.6.1.8 | mazG | -
PYK3: Pyruvate kinase(3) | GDP + H+ + Phosphoenolpyruvate => GTP + Pyruvate | cytosol | 2.7.1.40 | pyk | -
RNDR1: Ribonucleoside-diphosphate reductase (ADP) | ADP + Reduced thioredoxin => DADP + H2O + Oxidized thioredoxin | cytosol | 1.17.4.1 | trxA or (BHYOB78_RS06680 and BHYOB78_RS06675) | -
RNDR2: Ribonucleoside-diphosphate reductase (GDP) | GDP + Reduced thioredoxin => DGDP + H2O + Oxidized thioredoxin | cytosol | 1.17.4.1 | trxA or (BHYOB78_RS06680 and BHYOB78_RS06675) | -
DGK1: Deoxyguanylate kinase (dGMP:ATP) | ATP + DGMP <=> ADP + DGDP | cytosol | 2.7.4.8 | gmk | -
NDPK5: Nucleoside-diphosphate kinase (ATP:dGDP) | ATP + DGDP <=> ADP + DGTP | cytosol | 2.7.4.6 | - | -
NTPP1: Nucleoside triphosphate pyrophosphorylase (dgtp) | DGTP + H2O => DGMP + H+ + Diphosphate | cytosol | 3.6.1.19 | mazG | -
NTD8: 5'-nucleotidase (dGMP) | DGMP + H2O => Deoxyguanosine + Phosphate | cytosol | 3.1.3.89 | BHYOB78_RS03995 | -
NTPTP1: Nucleoside triphosphate tripolyhydrolase | DGTP + H2O => Deoxyguanosine + Inorganic triphosphate | cytosol | 3.1.5.1 | BHYOB78_RS10055 | -
RNDR4: Ribonucleoside-diphosphate reductase (UDP) | Reduced thioredoxin + UDP => DUDP + H2O + Oxidized thioredoxin | cytosol | 1.17.4.1 | trxA or (BHYOB78_RS06680 and BHYOB78_RS06675) | -